# Zpz_sc02744.1.g00050.1.sm.mkhc targets (part 2 of 2)

Organism: Zoysia pacifica
Source: PlantRegMap

Genes with the motif in their promoter, continued:
Zpz_sc00221.1.g00060.1.sm.mk, Zpz_sc00576.1.g00030.1.sm.mkhc, Zpz_sc00869.1.g00050.1.am.mk, Zpz_sc01190.1.g00020.1.sm.mkhc, Zpz_sc09933.1.g00010.1.am.mk, Zpz_sc00948.1.g00030.1.sm.mkhc, Zpz_sc05089.1.g00010.1.sm.mkhc, Zpz_sc00167.1.g00010.1.am.mk, Zpz_sc00370.1.g00140.1.sm.mkhc, Zpz_sc03358.1.g00030.1.am.mk, Zpz_sc05251.1.g00010.1.am.mk, Zpz_sc01495.1.g00020.1.am.mk, Zpz_sc03737.1.g00010.1.am.mk, Zpz_sc01270.1.g00050.1.sm.mk, Zpz_sc00267.1.g00390.1.sm.mkhc, Zpz_sc00530.1.g00040.1.am.mk, Zpz_sc00751.1.g00130.1.sm.mkhc, Zpz_sc02157.1.g00050.1.am.mk, Zpz_sc03743.1.g00020.1.sm.mk, Zpz_sc01996.1.g00030.1.am.mk, Zpz_sc00588.1.g00140.1.am.mk, Zpz_sc01454.1.g00240.1.sm.mkhc, Zpz_sc00496.1.g00110.1.am.mk, Zpz_sc01793.1.g00160.1.sm.mk, Zpz_sc01772.1.g00070.1.am.mk,
Zpz_sc01811.1.g00150.1.am.mk, Zpz_sc00657.1.g00390.1.am.mk, Zpz_sc00453.1.g00350.1.am.mk, Zpz_sc02357.1.g00030.1.sm.mk, Zpz_sc00729.1.g00050.1.am.mk, Zpz_sc03463.1.g00010.1.sm.mk, Zpz_sc05447.1.g00010.1.am.mk, Zpz_sc01020.1.g00040.1.sm.mkhc, Zpz_sc00821.1.g00060.1.am.mkhc, Zpz_sc01913.1.g00050.1.sm.mk, Zpz_sc02277.1.g00080.1.es.mkhc, Zpz_sc05671.1.g00010.1.am.mkhc, Zpz_sc00684.1.g00060.1.am.mk, Zpz_sc00051.1.g00100.1.sm.mk, Zpz_sc00006.1.g00400.1.am.mk, Zpz_sc00183.1.g00220.1.sm.mkhc, Zpz_sc00063.1.g00330.1.am.mk, Zpz_sc00071.1.g00130.1.am.mk, Zpz_sc01486.1.g00080.1.am.mk, Zpz_sc00438.1.g00300.1.am.mk, Zpz_sc02333.1.g00120.1.am.mk, Zpz_sc01289.1.g00060.1.am.mk, Zpz_sc01346.1.g00120.1.am.mk, Zpz_sc04860.1.g00010.1.am.mk, Zpz_sc00451.1.g00010.1.am.mk,
Zpz_sc00280.1.g00100.1.am.mk, Zpz_sc00072.1.g00300.1.am.mk, Zpz_sc00557.1.g00130.1.sm.mk, Zpz_sc02201.1.g00040.1.am.mk, Zpz_sc01523.1.g00010.1.am.mk, Zpz_sc00665.1.g00040.1.am.mk, Zpz_sc00730.1.g00280.1.am.mkhc, Zpz_sc00410.1.g00020.1.es.mkhc, Zpz_sc01168.1.g00040.1.am.mk, Zpz_sc02090.1.g00030.1.sm.mkhc, Zpz_sc04368.1.g00020.1.sm.mkhc, Zpz_sc01621.1.g00140.1.am.mk, Zpz_sc00063.1.g00210.1.am.mk, Zpz_sc01216.1.g00090.1.sm.mkhc, Zpz_sc01447.1.g00060.1.am.mk, Zpz_sc03711.1.g00040.1.am.mk, Zpz_sc00476.1.g00390.1.am.mk, Zpz_sc00318.1.g00010.1.am.mk, Zpz_sc00097.1.g00540.1.sm.mkhc, Zpz_sc00939.1.g00200.1.sm.mkhc, Zpz_sc03380.1.g00050.1.am.mk, Zpz_sc02028.1.g00090.1.sm.mk, Zpz_sc01621.1.g00070.1.am.mk, Zpz_sc02232.1.g00050.1.am.mk, Zpz_sc01409.1.g00070.1.am.mk,
Zpz_sc00203.1.g00040.1.am.mk, Zpz_sc01680.1.g00130.1.am.mk, Zpz_sc00579.1.g00060.1.am.mk, Zpz_sc02036.1.g00010.1.am.mk, Zpz_sc02063.1.g00060.1.am.mk, Zpz_sc00232.1.g00560.1.am.mk, Zpz_sc02374.1.g00040.1.am.mk, Zpz_sc00151.1.g00040.1.am.mk, Zpz_sc00365.1.g00390.1.sm.mkhc, Zpz_sc00548.1.g00200.1.am.mk, Zpz_sc01937.1.g00110.1.am.mk, Zpz_sc00510.1.g00070.1.am.mk, Zpz_sc00209.1.g00440.1.sm.mkhc, Zpz_sc01736.1.g00140.1.am.mk, Zpz_sc01753.1.g00050.1.sm.mkhc, Zpz_sc04302.1.g00040.1.am.mk, Zpz_sc00767.1.g00080.1.es.mkhc, Zpz_sc02083.1.g00050.1.sm.mk, Zpz_sc00281.1.g00440.1.am.mk, Zpz_sc01946.1.g00090.1.sm.mkhc, Zpz_sc00242.1.g00430.1.am.mk, Zpz_sc01350.1.g00210.1.sm.mkhc, Zpz_sc01143.1.g00140.1.sm.mk, Zpz_sc00030.1.g00740.1.am.mk, Zpz_sc01270.1.g00070.1.sm.mk,
Zpz_sc00102.1.g00080.1.am.mk, Zpz_sc00091.1.g00640.1.am.mk, Zpz_sc02918.1.g00040.1.am.mk, Zpz_sc00515.1.g00110.1.am.mk, Zpz_sc00157.1.g00180.1.sm.mk, Zpz_sc00377.1.g00110.1.sm.mkhc, Zpz_sc00080.1.g00210.1.sm.mkhc, Zpz_sc02565.1.g00020.1.sm.mk, Zpz_sc04375.1.g00020.1.sm.mk, Zpz_sc00527.1.g00270.1.sm.mk, Zpz_sc03798.1.g00010.1.sm.mk, Zpz_sc00029.1.g00200.1.am.mk, Zpz_sc01837.1.g00010.1.am.mk, Zpz_sc04051.1.g00050.1.am.mk, Zpz_sc02950.1.g00010.1.am.mk, Zpz_sc02839.1.g00040.1.am.mk, Zpz_sc05138.1.g00020.1.am.mk, Zpz_sc01144.1.g00110.1.sm.mk, Zpz_sc00166.1.g00120.1.am.mk, Zpz_sc03823.1.g00030.1.am.mk, Zpz_sc04160.1.g00010.1.am.mk, Zpz_sc00946.1.g00180.1.sm.mkhc, Zpz_sc02421.1.g00010.1.am.mk, Zpz_sc04450.1.g00040.1.am.mk, Zpz_sc01136.1.g00060.1.am.mk,
Zpz_sc03138.1.g00010.1.sm.mkhc, Zpz_sc02229.1.g00070.1.sm.mk, Zpz_sc00395.1.g00300.1.es.mkhc, Zpz_sc01104.1.g00020.1.am.mk, Zpz_sc04629.1.g00040.1.am.mk, Zpz_sc00255.1.g00140.1.am.mk, Zpz_sc01324.1.g00090.1.am.mk, Zpz_sc00776.1.g00060.1.am.mk, Zpz_sc01541.1.g00090.1.am.mk, Zpz_sc00035.1.g00370.1.sm.mkhc, Zpz_sc01238.1.g00100.1.am.mk, Zpz_sc02937.1.g00090.1.sm.mkhc, Zpz_sc00279.1.g00480.1.sm.mkhc, Zpz_sc01630.1.g00020.1.am.mk, Zpz_sc04733.1.g00010.1.am.mk, Zpz_sc00160.1.g00410.1.am.mk, Zpz_sc00615.1.g00100.1.sm.mk, Zpz_sc01642.1.g00140.1.sm.mk, Zpz_sc00200.1.g00370.1.am.mk, Zpz_sc03037.1.g00030.1.sm.mk, Zpz_sc01311.1.g00060.1.am.mk, Zpz_sc00006.1.g00210.1.am.mkhc, Zpz_sc00835.1.g00310.1.am.mk, Zpz_sc02144.1.g00050.1.am.mk, Zpz_sc04050.1.g00070.1.am.mk,
Zpz_sc05214.1.g00030.1.am.mk, Zpz_sc03769.1.g00060.1.am.mkhc, Zpz_sc00315.1.g00200.1.am.mkhc, Zpz_sc00058.1.g00650.1.sm.mk, Zpz_sc05793.1.g00010.1.am.mk, Zpz_sc01548.1.g00030.1.am.mk, Zpz_sc01989.1.g00070.1.am.mk, Zpz_sc02556.1.g00100.1.am.mk, Zpz_sc00035.1.g00600.1.sm.mk, Zpz_sc00665.1.g00320.1.am.mk, Zpz_sc00346.1.g00040.1.am.mk, Zpz_sc00312.1.g00280.1.sm.mk, Zpz_sc01454.1.g00210.1.am.mk, Zpz_sc00638.1.g00070.1.am.mkhc, Zpz_sc02970.1.g00010.1.am.mk, Zpz_sc03063.1.g00040.1.am.mk, Zpz_sc00167.1.g00210.1.am.mk, Zpz_sc00797.1.g00070.1.es.mkhc, Zpz_sc00399.1.g00170.1.am.mk, Zpz_sc00091.1.g00760.1.am.mk, Zpz_sc01667.1.g00100.1.am.mk, Zpz_sc00582.1.g00130.1.am.mkhc, Zpz_sc01169.1.g00060.1.am.mk, Zpz_sc05111.1.g00010.1.am.mk, Zpz_sc00030.1.g01010.1.am.mk,
Zpz_sc00217.1.g00280.1.am.mk, Zpz_sc00622.1.g00110.1.am.mk, Zpz_sc01108.1.g00090.1.am.mk, Zpz_sc00944.1.g00070.1.sm.mk, Zpz_sc05873.1.g00020.1.sm.mk, Zpz_sc00278.1.g00370.1.am.mk, Zpz_sc00244.1.g00010.1.am.mk, Zpz_sc01499.1.g00020.1.am.mkhc, Zpz_sc00029.1.g00370.1.sm.mkhc, Zpz_sc01553.1.g00050.1.sm.mkhc, Zpz_sc01879.1.g00110.1.am.mk, Zpz_sc07888.1.g00010.1.am.mk, Zpz_sc04227.1.g00030.1.am.mk, Zpz_sc00805.1.g00010.1.sm.mk, Zpz_sc03534.1.g00040.1.sm.mk, Zpz_sc00435.1.g00500.1.sm.mkhc, Zpz_sc04492.1.g00020.1.am.mk, Zpz_sc01606.1.g00160.1.am.mk, Zpz_sc01987.1.g00050.1.am.mk, Zpz_sc00209.1.g00020.1.am.mk, Zpz_sc00755.1.g00070.1.am.mk, Zpz_sc00028.1.g00210.1.am.mk, Zpz_sc00014.1.g00300.1.am.mk, Zpz_sc00272.1.g00010.1.am.mk, Zpz_sc00002.1.g00200.1.es.mkhc,
Zpz_sc00034.1.g00730.1.sm.mkhc, Zpz_sc00986.1.g00140.1.sm.mk, Zpz_sc00943.1.g00080.1.am.mk, Zpz_sc00049.1.g00100.1.sm.mkhc, Zpz_sc00017.1.g00950.1.am.mk, Zpz_sc00032.1.g00020.1.am.mk, Zpz_sc03383.1.g00100.1.am.mk, Zpz_sc00699.1.g00130.1.am.mk, Zpz_sc01091.1.g00030.1.am.mk, Zpz_sc00294.1.g00230.1.am.mk, Zpz_sc00788.1.g00020.1.am.mk, Zpz_sc04509.1.g00030.1.am.mk, Zpz_sc02730.1.g00080.1.sm.mk, Zpz_sc00701.1.g00020.1.sm.mk, Zpz_sc01799.1.g00090.1.am.mk, Zpz_sc02173.1.g00010.1.am.mk, Zpz_sc00290.1.g00100.1.am.mk, Zpz_sc00007.1.g00310.1.sm.mkhc, Zpz_sc02830.1.g00060.1.am.mk, Zpz_sc03090.1.g00020.1.sm.mkhc, Zpz_sc06486.1.g00030.1.am.mk, Zpz_sc06159.1.g00010.1.sm.mkhc, Zpz_sc00288.1.g00300.1.am.mk, Zpz_sc01077.1.g00070.1.sm.mkhc, Zpz_sc01306.1.g00020.1.am.mk,
Zpz_sc00140.1.g00470.1.sm.mkhc, Zpz_sc01280.1.g00070.1.am.mk, Zpz_sc03004.1.g00080.1.am.mk, Zpz_sc02296.1.g00020.1.am.mk, Zpz_sc00807.1.g00120.1.sm.mkhc, Zpz_sc01322.1.g00070.1.am.mk, Zpz_sc04091.1.g00020.1.sm.mk, Zpz_sc00903.1.g00220.1.sm.mkhc, Zpz_sc00280.1.g00070.1.am.mk, Zpz_sc01014.1.g00080.1.am.mk, Zpz_sc01287.1.g00080.1.am.mkhc, Zpz_sc00562.1.g00320.1.am.mk, Zpz_sc02786.1.g00040.1.sm.mk, Zpz_sc04528.1.g00020.1.sm.mk, Zpz_sc06464.1.g00010.1.am.mk, Zpz_sc02957.1.g00010.1.am.mk, Zpz_sc02113.1.g00060.1.am.mk, Zpz_sc01794.1.g00020.1.am.mk, Zpz_sc02075.1.g00180.1.sm.mk, Zpz_sc04172.1.g00010.1.sm.mk, Zpz_sc01160.1.g00050.1.am.mkhc, Zpz_sc01029.1.g00100.1.am.mk, Zpz_sc00970.1.g00160.1.am.mkhc, Zpz_sc02112.1.g00150.1.sm.mkhc, Zpz_sc00394.1.g00070.1.sm.mkhc,
Zpz_sc00227.1.g00140.1.am.mk, Zpz_sc00379.1.g00080.1.sm.mkhc, Zpz_sc00537.1.g00150.1.am.mk, Zpz_sc01421.1.g00170.1.am.mk, Zpz_sc00194.1.g00080.1.sm.mk, Zpz_sc03146.1.g00010.1.am.mk, Zpz_sc01238.1.g00090.1.am.mkhc, Zpz_sc00016.1.g00200.1.sm.mkhc, Zpz_sc00182.1.g00030.1.sm.mkhc, Zpz_sc00140.1.g00480.1.am.mk, Zpz_sc01296.1.g00180.1.sm.mkhc, Zpz_sc00585.1.g00110.1.am.mk, Zpz_sc00209.1.g00470.1.am.mk, Zpz_sc00301.1.g00080.1.am.mkhc, Zpz_sc01397.1.g00250.1.am.mk, Zpz_sc00899.1.g00180.1.am.mk, Zpz_sc02306.1.g00090.1.sm.mk, Zpz_sc03451.1.g00040.1.am.mk, Zpz_sc05872.1.g00010.1.am.mk, Zpz_sc00719.1.g00070.1.am.mk, Zpz_sc00859.1.g00100.1.am.mk, Zpz_sc00641.1.g00040.1.sm.mk, Zpz_sc01876.1.g00050.1.am.mkhc, Zpz_sc00168.1.g00050.1.sm.mkhc, Zpz_sc00048.1.g00070.1.sm.mkhc,
Zpz_sc00703.1.g00070.1.sm.mkhc, Zpz_sc00375.1.g00450.1.sm.mk, Zpz_sc00475.1.g00340.1.sm.mk, Zpz_sc07187.1.g00010.1.am.mk, Zpz_sc00235.1.g00360.1.sm.mk, Zpz_sc04374.1.g00040.1.am.mk, Zpz_sc01069.1.g00030.1.am.mk, Zpz_sc00918.1.g00120.1.sm.mkhc, Zpz_sc01077.1.g00020.1.am.mkhc, Zpz_sc01451.1.g00140.1.am.mk, Zpz_sc00466.1.g00350.1.am.mk, Zpz_sc00566.1.g00080.1.am.mk, Zpz_sc01571.1.g00020.1.sm.mkhc, Zpz_sc01930.1.g00200.1.am.mk, Zpz_sc02681.1.g00120.1.sm.mk, Zpz_sc00767.1.g00130.1.am.mk, Zpz_sc00041.1.g00180.1.sm.mkhc, Zpz_sc01701.1.g00100.1.sm.mkhc, Zpz_sc03004.1.g00090.1.am.mk, Zpz_sc01553.1.g00060.1.sm.mk, Zpz_sc05145.1.g00020.1.am.mk, Zpz_sc02290.1.g00020.1.sm.mkhc, Zpz_sc05969.1.g00010.1.am.mk, Zpz_sc01893.1.g00070.1.am.mk, Zpz_sc00198.1.g00170.1.am.mk,
Zpz_sc06486.1.g00020.1.sm.mk, Zpz_sc02337.1.g00060.1.am.mk, Zpz_sc02028.1.g00020.1.am.mk, Zpz_sc07957.1.g00010.1.am.mk, Zpz_sc03580.1.g00030.1.sm.mkhc, Zpz_sc00270.1.g00060.1.am.mk, Zpz_sc01439.1.g00020.1.sm.mk, Zpz_sc02132.1.g00030.1.am.mk, Zpz_sc03630.1.g00020.1.sm.mk, Zpz_sc03263.1.g00050.1.am.mk, Zpz_sc00546.1.g00140.1.am.mk, Zpz_sc01377.1.g00110.1.am.mk, Zpz_sc00848.1.g00060.1.am.mk, Zpz_sc02777.1.g00050.1.sm.mk, Zpz_sc02391.1.g00090.1.am.mk, Zpz_sc00737.1.g00070.1.am.mk, Zpz_sc00385.1.g00170.1.am.mk, Zpz_sc00034.1.g00810.1.am.mk, Zpz_sc02688.1.g00030.1.sm.mk, Zpz_sc00172.1.g00040.1.am.mk, Zpz_sc02982.1.g00040.1.am.mk, Zpz_sc00633.1.g00370.1.am.mk, Zpz_sc00014.1.g00240.1.am.mk, Zpz_sc00275.1.g00210.1.sm.mkhc, Zpz_sc00152.1.g00230.1.am.mk,
Zpz_sc04958.1.g00020.1.am.mk, Zpz_sc00154.1.g00240.1.am.mk, Zpz_sc00113.1.g00750.1.sm.mkhc, Zpz_sc01749.1.g00010.1.am.mk, Zpz_sc00037.1.g00090.1.am.mk, Zpz_sc00693.1.g00040.1.am.mk, Zpz_sc00002.1.g00520.1.am.mk, Zpz_sc01619.1.g00110.1.sm.mkhc, Zpz_sc05237.1.g00010.1.sm.mkhc, Zpz_sc00291.1.g00270.1.am.mk, Zpz_sc00034.1.g00380.1.am.mk, Zpz_sc00294.1.g00220.1.am.mk, Zpz_sc02764.1.g00010.1.am.mk, Zpz_sc01507.1.g00120.1.sm.mkhc, Zpz_sc00161.1.g00460.1.sm.mkhc, Zpz_sc02291.1.g00020.1.sm.mkhc, Zpz_sc01358.1.g00070.1.am.mk, Zpz_sc00686.1.g00170.1.am.mk, Zpz_sc00788.1.g00110.1.am.mk, Zpz_sc00144.1.g00040.1.sm.mkhc, Zpz_sc02513.1.g00050.1.sm.mk, Zpz_sc01187.1.g00050.1.am.mk, Zpz_sc02015.1.g00070.1.am.mk, Zpz_sc00065.1.g00120.1.sm.mkhc, Zpz_sc00482.1.g00190.1.am.mkhc,
Zpz_sc05109.1.g00010.1.am.mk, Zpz_sc00194.1.g00060.1.am.mk, Zpz_sc01224.1.g00120.1.sm.mk, Zpz_sc01278.1.g00140.1.sm.mk, Zpz_sc01458.1.g00180.1.am.mk, Zpz_sc00109.1.g00570.1.sm.mkhc, Zpz_sc03840.1.g00010.1.am.mk, Zpz_sc01884.1.g00130.1.sm.mk, Zpz_sc04428.1.g00010.1.sm.mk, Zpz_sc02021.1.g00010.1.am.mk, Zpz_sc00478.1.g00110.1.am.mk, Zpz_sc02619.1.g00080.1.am.mk, Zpz_sc03013.1.g00040.1.sm.mkhc, Zpz_sc00102.1.g00170.1.sm.mkhc, Zpz_sc00140.1.g00580.1.sm.mkhc, Zpz_sc02234.1.g00040.1.am.mkhc, Zpz_sc00002.1.g01750.1.am.mk, Zpz_sc01187.1.g00020.1.sm.mk, Zpz_sc00395.1.g00090.1.am.mk, Zpz_sc01622.1.g00010.1.am.mk, Zpz_sc01056.1.g00190.1.sm.mk, Zpz_sc03077.1.g00030.1.am.mk, Zpz_sc02028.1.g00100.1.sm.mkhc, Zpz_sc00171.1.g00460.1.am.mk, Zpz_sc02131.1.g00040.1.am.mk,
Zpz_sc00543.1.g00270.1.am.mk, Zpz_sc00094.1.g00300.1.am.mk, Zpz_sc00598.1.g00200.1.am.mk, Zpz_sc00362.1.g00010.1.sm.mkhc, Zpz_sc04283.1.g00020.1.am.mk, Zpz_sc00015.1.g00640.1.sm.mkhc, Zpz_sc01222.1.g00060.1.sm.mkhc, Zpz_sc00001.1.g03180.1.am.mk, Zpz_sc00054.1.g00130.1.sm.mkhc, Zpz_sc01489.1.g00130.1.sm.mk, Zpz_sc01759.1.g00060.1.am.mkhc, Zpz_sc01085.1.g00050.1.sm.mkhc, Zpz_sc01194.1.g00120.1.sm.mk, Zpz_sc00410.1.g00030.1.sm.mk, Zpz_sc03543.1.g00030.1.am.mk, Zpz_sc00629.1.g00070.1.am.mk, Zpz_sc03073.1.g00030.1.am.mk, Zpz_sc01914.1.g00030.1.sm.mkhc, Zpz_sc01178.1.g00140.1.am.mk, Zpz_sc00036.1.g00170.1.sm.mkhc, Zpz_sc04882.1.g00010.1.am.mk, Zpz_sc02520.1.g00040.1.am.mk, Zpz_sc00155.1.g00520.1.am.mkhc, Zpz_sc00418.1.g00030.1.am.mk, Zpz_sc03337.1.g00060.1.sm.mkhc,
Zpz_sc00150.1.g00420.1.sm.mkhc, Zpz_sc00733.1.g00180.1.sm.mkhc, Zpz_sc02725.1.g00070.1.sm.mkhc, Zpz_sc00041.1.g00310.1.am.mk, Zpz_sc01344.1.g00040.1.am.mk, Zpz_sc00138.1.g00180.1.es.mkhc, Zpz_sc03503.1.g00040.1.am.mk, Zpz_sc01471.1.g00030.1.sm.mkhc, Zpz_sc08846.1.g00010.1.am.mk, Zpz_sc00300.1.g00290.1.am.mk, Zpz_sc00047.1.g00150.1.sm.mkhc, Zpz_sc01712.1.g00090.1.am.mkhc, Zpz_sc00148.1.g00680.1.sm.mk, Zpz_sc01254.1.g00180.1.sm.mkhc, Zpz_sc00113.1.g00370.1.sm.mkhc, Zpz_sc01499.1.g00030.1.am.mk, Zpz_sc01333.1.g00070.1.am.mk, Zpz_sc01031.1.g00010.1.sm.mkhc, Zpz_sc02764.1.g00020.1.am.mk, Zpz_sc00477.1.g00150.1.am.mk, Zpz_sc01203.1.g00040.1.am.mk, Zpz_sc00804.1.g00140.1.am.mk, Zpz_sc06750.1.g00010.1.sm.mk, Zpz_sc00046.1.g00220.1.sm.mk, Zpz_sc00483.1.g00260.1.am.mkhc,
Zpz_sc00289.1.g00250.1.am.mk, Zpz_sc02565.1.g00060.1.am.mk, Zpz_sc05302.1.g00010.1.sm.mk, Zpz_sc00020.1.g01050.1.am.mk, Zpz_sc00073.1.g00080.1.am.mk, Zpz_sc00029.1.g00440.1.sm.mkhc, Zpz_sc01346.1.g00030.1.sm.mkhc, Zpz_sc02833.1.g00040.1.am.mk, Zpz_sc01595.1.g00080.1.am.mk, Zpz_sc00503.1.g00070.1.sm.mk, Zpz_sc01168.1.g00030.1.am.mk, Zpz_sc02431.1.g00130.1.am.mk, Zpz_sc02475.1.g00010.1.am.mk, Zpz_sc01198.1.g00010.1.am.mk, Zpz_sc00004.1.g01460.1.am.mk, Zpz_sc00608.1.g00120.1.am.mk, Zpz_sc02114.1.g00070.1.am.mk, Zpz_sc00046.1.g00580.1.sm.mkhc, Zpz_sc00266.1.g00110.1.am.mk, Zpz_sc00121.1.g00420.1.sm.mk, Zpz_sc00001.1.g00180.1.sm.mkhc, Zpz_sc02643.1.g00090.1.am.mk, Zpz_sc03528.1.g00020.1.sm.mk, Zpz_sc06106.1.g00030.1.am.mk, Zpz_sc08155.1.g00010.1.am.mk,
Zpz_sc01631.1.g00040.1.am.mk, Zpz_sc00769.1.g00230.1.sm.mkhc, Zpz_sc00021.1.g00690.1.am.mk, Zpz_sc02363.1.g00060.1.sm.mkhc, Zpz_sc02769.1.g00050.1.es.mkhc, Zpz_sc02824.1.g00050.1.am.mk, Zpz_sc00244.1.g00180.1.am.mk, Zpz_sc00007.1.g00700.1.am.mk, Zpz_sc01144.1.g00130.1.am.mk, Zpz_sc01138.1.g00090.1.am.mk, Zpz_sc01273.1.g00100.1.am.mk, Zpz_sc00323.1.g00110.1.sm.mkhc, Zpz_sc00771.1.g00100.1.am.mk, Zpz_sc01655.1.g00050.1.am.mk, Zpz_sc02215.1.g00030.1.am.mk, Zpz_sc01946.1.g00040.1.sm.mkhc, Zpz_sc00665.1.g00150.1.sm.mk, Zpz_sc01008.1.g00150.1.am.mk, Zpz_sc00496.1.g00220.1.sm.mkhc, Zpz_sc00129.1.g00130.1.am.mk, Zpz_sc00034.1.g00070.1.am.mk, Zpz_sc02033.1.g00050.1.sm.mk, Zpz_sc01210.1.g00090.1.sm.mk, Zpz_sc00640.1.g00030.1.sm.mk, Zpz_sc02075.1.g00170.1.sm.mkhc,
Zpz_sc00816.1.g00240.1.am.mk, Zpz_sc02572.1.g00030.1.am.mk, Zpz_sc03211.1.g00020.1.sm.mkhc, Zpz_sc00109.1.g00580.1.am.mkhc, Zpz_sc00108.1.g00140.1.am.mk, Zpz_sc01680.1.g00120.1.am.mk, Zpz_sc01681.1.g00120.1.sm.mkhc, Zpz_sc01374.1.g00020.1.am.mk, Zpz_sc04092.1.g00010.1.am.mk, Zpz_sc04109.1.g00030.1.am.mk, Zpz_sc00033.1.g00690.1.sm.mk, Zpz_sc01521.1.g00070.1.sm.mkhc, Zpz_sc00121.1.g00430.1.sm.mkhc, Zpz_sc00986.1.g00080.1.sm.mk, Zpz_sc01064.1.g00080.1.am.mkhc, Zpz_sc03178.1.g00020.1.am.mk, Zpz_sc02890.1.g00040.1.am.mk, Zpz_sc00210.1.g00040.1.sm.mk, Zpz_sc00676.1.g00130.1.am.mk, Zpz_sc01220.1.g00080.1.am.mk, Zpz_sc00372.1.g00330.1.sm.mk, Zpz_sc00079.1.g00130.1.sm.mk, Zpz_sc04195.1.g00060.1.sm.mkhc, Zpz_sc03206.1.g00010.1.am.mkhc, Zpz_sc03743.1.g00010.1.am.mk,
Zpz_sc01801.1.g00060.1.am.mk, Zpz_sc01524.1.g00060.1.sm.mkhc, Zpz_sc03796.1.g00010.1.sm.mkhc, Zpz_sc00061.1.g00350.1.am.mk, Zpz_sc03582.1.g00070.1.sm.mk, Zpz_sc02232.1.g00130.1.am.mk, Zpz_sc00973.1.g00120.1.sm.mkhc, Zpz_sc00819.1.g00060.1.am.mk, Zpz_sc04365.1.g00010.1.sm.mk, Zpz_sc00970.1.g00100.1.am.mkhc, Zpz_sc02296.1.g00030.1.am.mk, Zpz_sc01038.1.g00070.1.am.mk, Zpz_sc03633.1.g00030.1.sm.mkhc, Zpz_sc01049.1.g00080.1.am.mk, Zpz_sc00058.1.g00870.1.sm.mkhc, Zpz_sc05490.1.g00010.1.am.mk, Zpz_sc01582.1.g00060.1.am.mk, Zpz_sc02126.1.g00110.1.am.mk, Zpz_sc00588.1.g00250.1.am.mk, Zpz_sc01505.1.g00060.1.sm.mkhc, Zpz_sc00033.1.g00750.1.am.mk, Zpz_sc02052.1.g00100.1.am.mk, Zpz_sc02445.1.g00070.1.am.mk, Zpz_sc04024.1.g00040.1.am.mk, Zpz_sc00938.1.g00080.1.am.mkhc,
Zpz_sc00265.1.g00060.1.am.mkhc, Zpz_sc00181.1.g00570.1.am.mk, Zpz_sc02915.1.g00030.1.sm.mk, Zpz_sc03908.1.g00010.1.sm.mkhc, Zpz_sc04336.1.g00040.1.am.mk, Zpz_sc00792.1.g00060.1.sm.mk, Zpz_sc00007.1.g00910.1.sm.mk, Zpz_sc00512.1.g00160.1.am.mk, Zpz_sc00038.1.g00210.1.am.mk, Zpz_sc01263.1.g00150.1.am.mk, Zpz_sc00644.1.g00080.1.am.mk, Zpz_sc00015.1.g00060.1.sm.mkhc, Zpz_sc02117.1.g00040.1.am.mk, Zpz_sc04979.1.g00040.1.sm.mk, Zpz_sc00690.1.g00120.1.sm.mkhc, Zpz_sc00576.1.g00040.1.sm.mkhc, Zpz_sc00683.1.g00040.1.am.mk, Zpz_sc03582.1.g00050.1.am.mk, Zpz_sc02524.1.g00060.1.sm.mkhc, Zpz_sc00404.1.g00080.1.sm.mkhc, Zpz_sc00322.1.g00460.1.am.mkhc, Zpz_sc00092.1.g00110.1.sm.mkhc, Zpz_sc00342.1.g00080.1.sm.mk, Zpz_sc00034.1.g00760.1.am.mk, Zpz_sc01453.1.g00060.1.sm.mkhc,
Zpz_sc00764.1.g00040.1.sm.mkhc, Zpz_sc06186.1.g00010.1.am.mk, Zpz_sc00372.1.g00300.1.am.mk, Zpz_sc00576.1.g00070.1.am.mk, Zpz_sc00139.1.g00080.1.am.mk, Zpz_sc00282.1.g00150.1.sm.mk, Zpz_sc02030.1.g00080.1.am.mk, Zpz_sc00708.1.g00190.1.am.mkhc, Zpz_sc00900.1.g00070.1.am.mk, Zpz_sc00876.1.g00060.1.am.mk, Zpz_sc02093.1.g00060.1.sm.mk, Zpz_sc00903.1.g00050.1.am.mk, Zpz_sc00470.1.g00060.1.am.mk, Zpz_sc01044.1.g00100.1.am.mk, Zpz_sc01414.1.g00020.1.am.mk, Zpz_sc01069.1.g00020.1.am.mk, Zpz_sc02088.1.g00090.1.es.mkhc, Zpz_sc00812.1.g00070.1.sm.mk, Zpz_sc00142.1.g00200.1.am.mk, Zpz_sc01978.1.g00010.1.am.mk, Zpz_sc03280.1.g00050.1.am.mk, Zpz_sc02340.1.g00080.1.am.mkhc, Zpz_sc09045.1.g00010.1.am.mk, Zpz_sc00259.1.g00290.1.am.mk, Zpz_sc00459.1.g00090.1.sm.mkhc,
Zpz_sc03136.1.g00130.1.am.mk, Zpz_sc01884.1.g00120.1.am.mk, Zpz_sc05368.1.g00010.1.sm.mk, Zpz_sc00769.1.g00200.1.sm.mk, Zpz_sc00397.1.g00080.1.sm.mk, Zpz_sc03476.1.g00020.1.am.mk, Zpz_sc00403.1.g00370.1.am.mk, Zpz_sc00948.1.g00140.1.am.mk, Zpz_sc01396.1.g00050.1.am.mk, Zpz_sc01349.1.g00090.1.am.mk, Zpz_sc00543.1.g00250.1.am.mk, Zpz_sc00015.1.g01040.1.am.mk, Zpz_sc00832.1.g00100.1.am.mk, Zpz_sc05026.1.g00040.1.am.mk, Zpz_sc04696.1.g00020.1.sm.mk, Zpz_sc00911.1.g00200.1.am.mk, Zpz_sc04215.1.g00010.1.am.mk, Zpz_sc01066.1.g00130.1.am.mk, Zpz_sc02501.1.g00040.1.am.mk, Zpz_sc00756.1.g00020.1.am.mk, Zpz_sc00435.1.g00050.1.sm.mkhc, Zpz_sc00635.1.g00210.1.am.mkhc, Zpz_sc01324.1.g00100.1.am.mk, Zpz_sc00667.1.g00090.1.sm.mk, Zpz_sc00821.1.g00090.1.am.mk,
Zpz_sc00088.1.g00370.1.am.mk, Zpz_sc07825.1.g00010.1.sm.mk, Zpz_sc00662.1.g00030.1.am.mk, Zpz_sc03028.1.g00030.1.am.mk, Zpz_sc00424.1.g00080.1.am.mk, Zpz_sc00516.1.g00180.1.am.mk, Zpz_sc00512.1.g00080.1.am.mk, Zpz_sc04852.1.g00020.1.am.mkhc, Zpz_sc01226.1.g00150.1.am.mk, Zpz_sc00578.1.g00220.1.am.mk, Zpz_sc00400.1.g00130.1.sm.mkhc, Zpz_sc01033.1.g00180.1.sm.mk, Zpz_sc00746.1.g00070.1.sm.mkhc, Zpz_sc00374.1.g00060.1.sm.mkhc, Zpz_sc01045.1.g00050.1.sm.mk, Zpz_sc00596.1.g00320.1.am.mk, Zpz_sc01824.1.g00090.1.am.mk, Zpz_sc00029.1.g00410.1.sm.mkhc
